TEP1: predicted functional interactions
Reactome functional interaction network. Organism: Homo sapiens.

TEP1 has a predicted functional interaction (classifier score) with TERF2 (0.91).